A KEGG organism pathway
Organism: Gulosibacter sediminis (Prokaryotes > Bacteria > Actinomycetota > Gulosibacter)
Genes are placed on KEGG's reference pathway by orthology. The organism may not use every step.

Reaction sequence 1:
1. beta-D-Glucose 6-phosphate => D-Glucono-1,5-lactone 6-phosphate. beta-D-Glucose 6-phosphate + NADP+ <=> D-Glucono-1,5-lactone 6-phosphate + NADPH + H+ (R02736, EC 1.1.1.363, 1.1.1.49). Catalysed by glucose-6-phosphate 1-dehydrogenase: zwf (M3M28_06535). Alternatively: beta-D-Glucose 6-phosphate + NAD+ <=> D-Glucono-1,5-lactone 6-phosphate + NADH + H+ (R10907, EC 1.1.1.363). Catalysed by glucose-6-phosphate 1-dehydrogenase: zwf.
2. D-Glucono-1,5-lactone 6-phosphate => 6-Phospho-D-gluconate. D-Glucono-1,5-lactone 6-phosphate + H2O <=> 6-Phospho-D-gluconate (R02035, EC 3.1.1.31). Catalysed by 6-phosphogluconolactonase: pgl (M3M28_06545).
3. 6-Phospho-D-gluconate => D-Ribulose 5-phosphate. 6-Phospho-D-gluconate + NADP+ <=> D-Ribulose 5-phosphate + CO2 + NADPH + H+ (R01528, EC 1.1.1.44). Catalysed by 6-phosphogluconate dehydrogenase: gndA (M3M28_04490). Alternatively: 6-Phospho-D-gluconate + NAD+ <=> D-Ribulose 5-phosphate + CO2 + NADH + H+ (R10221, EC 1.1.1.343). Catalysed by 6-phosphogluconate dehydrogenase: gndA.
4. D-Ribulose 5-phosphate <=> D-Xylulose 5-phosphate (R01529, EC 5.1.3.1). Catalysed by ribulose-phosphate 3-epimerase: rpe (M3M28_06755).
5. From the product of step 3: D-Ribulose 5-phosphate <=> D-Ribose 5-phosphate. D-Ribose 5-phosphate <=> D-Ribulose 5-phosphate (R01056, EC 5.3.1.6). Catalysed by ribose 5-phosphate isomerase B: M3M28_03360.
6. D-Ribose 5-phosphate + D-Xylulose 5-phosphate <=> Sedoheptulose 7-phosphate + D-Glyceraldehyde 3-phosphate. Sedoheptulose 7-phosphate + D-Glyceraldehyde 3-phosphate <=> D-Ribose 5-phosphate + D-Xylulose 5-phosphate (R01641, EC 2.2.1.1). Catalysed by transketolase: tkt (M3M28_06520), M3M28_01750, M3M28_01755.
7. Sedoheptulose 7-phosphate + D-Glyceraldehyde 3-phosphate <=> D-Erythrose 4-phosphate + D-Fructose 6-phosphate (R08575, EC 2.2.1.2). Catalysed by transaldolase: tal (M3M28_06525).
8. D-Erythrose 4-phosphate + D-Xylulose 5-phosphate <=> D-Fructose 6-phosphate + D-Glyceraldehyde 3-phosphate. D-Fructose 6-phosphate + D-Glyceraldehyde 3-phosphate <=> D-Erythrose 4-phosphate + D-Xylulose 5-phosphate (R01067, EC 2.2.1.1). Catalysed by transketolase: tkt, M3M28_01750, M3M28_01755.
9. D-Fructose 6-phosphate <=> alpha-D-Glucose 6-phosphate. alpha-D-Glucose 6-phosphate <=> D-Fructose 6-phosphate (R13199, EC 5.3.1.9). Catalysed by glucose-6-phosphate isomerase: M3M28_06530.
10. alpha-D-Glucose 6-phosphate <=> beta-D-Glucose 6-phosphate (R02739, EC 5.3.1.9). Catalysed by glucose-6-phosphate isomerase: M3M28_06530.

Further reactions:
  D-Fructose 1,6-bisphosphate <=> D-Glyceraldehyde 3-phosphate. D-Fructose 1,6-bisphosphate <=> Glycerone phosphate + D-Glyceraldehyde 3-phosphate (R01068, EC 4.1.2.13). Catalysed by fructose-bisphosphate aldolase, class II: fbaA (M3M28_04760), M3M28_07560.
  2-Dehydro-3-deoxy-6-phospho-D-gluconate <=> D-Glyceraldehyde 3-phosphate + Pyruvate (R05605, EC 4.1.2.14). Catalysed by 2-dehydro-3-deoxyphosphogluconate aldolase / (4S)-4-hydroxy-2-oxoglutarate aldolase: eda (M3M28_11560).
  D-Ribose 5-phosphate <=> 5-Phospho-alpha-D-ribose 1-diphosphate. ATP + D-Ribose 5-phosphate <=> AMP + 5-Phospho-alpha-D-ribose 1-diphosphate (R01049, EC 2.7.6.1). Catalysed by ribose-phosphate pyrophosphokinase: M3M28_04470.
  2-Dehydro-3-deoxy-D-gluconate => 2-Dehydro-3-deoxy-6-phospho-D-gluconate. ATP + 2-Dehydro-3-deoxy-D-gluconate <=> ADP + 2-Dehydro-3-deoxy-6-phospho-D-gluconate (R01541, EC 2.7.1.45). Catalysed by 2-dehydro-3-deoxygluconokinase: M3M28_11555.
  D-Xylulose 5-phosphate => D-Glyceraldehyde 3-phosphate. D-Xylulose 5-phosphate + Orthophosphate <=> Acetyl phosphate + D-Glyceraldehyde 3-phosphate + H2O (R01621, EC 4.1.2.9). Catalysed by xylulose-5-phosphate/fructose-6-phosphate phosphoketolase: M3M28_03780.
  D-Fructose 1,6-bisphosphate => D-Fructose 6-phosphate. D-Fructose 1,6-bisphosphate + H2O <=> D-Fructose 6-phosphate + Orthophosphate (R00762, EC 3.1.3.11). Catalysed by fructose-1,6-bisphosphatase II: glpX (M3M28_04765).
  alpha-D-Glucose 6-phosphate <=> beta-D-Fructose 6-phosphate (R02740, EC 5.3.1.9). Catalysed by glucose-6-phosphate isomerase: M3M28_06530.
  D-Ribose <=> D-Ribose 5-phosphate. ATP + D-Ribose <=> ADP + D-Ribose 5-phosphate (R01051, EC 2.7.1.15). Catalysed by ribokinase: M3M28_02345.
  alpha-D-Ribose 1-phosphate <=> D-Ribose 5-phosphate (R01057, EC 5.4.2.2). Catalysed by phosphoglucomutase: pgm (M3M28_11580).
  2-Deoxy-D-ribose 5-phosphate <=> D-Glyceraldehyde 3-phosphate. 2-Deoxy-D-ribose 5-phosphate <=> D-Glyceraldehyde 3-phosphate + Acetaldehyde (R01066, EC 4.1.2.4). Catalysed by deoxyribose-phosphate aldolase: deoC (M3M28_00195).
  Deoxyribose <=> 2-Deoxy-D-ribose 5-phosphate. 2-Deoxy-D-ribose 5-phosphate + ADP <=> Deoxyribose + ATP (R02750, EC 2.7.1.15). Catalysed by ribokinase: M3M28_02345.

Name of this pathway: Pentose phosphate pathway - Gulosibacter sediminis
KEGG pathway gsd00030
Class: Metabolism > Carbohydrate metabolism

The pentose phosphate pathway is a process of glucose turnover that produces NADPH as reducing equivalents and pentoses as essential parts of nucleotides. There are two different phases in the pathway. One is irreversible oxidative phase in which glucose-6P is converted to ribulose-5P by oxidative decarboxylation, and NADPH is generated. The other is reversible non-oxidative phase in which phosphorylated sugars are interconverted to generate xylulose-5P, ribulose-5P, and ribose-5P. Phosphoribosyl pyrophosphate (PRPP) formed from ribose-5P is an activated compound used in the biosynthesis of histidine and purine/pyrimidine nucleotides. This pathway map also shows the Entner-Doudoroff pathway where 6-P-gluconate is dehydrated and then cleaved into pyruvate and glyceraldehyde-3P.

Modules complete in this genome:
  Pentose phosphate pathway (Pentose phosphate cycle) (M00004)
  PRPP biosynthesis, ribose-5P => PRPP (M00005)
  Pentose phosphate pathway, oxidative phase, glucose-6P => ribulose-5P (M00006)
  Pentose phosphate pathway, non-oxidative phase, fructose-6P => ribose-5P (M00007)
